Pathway: Methane metabolism - Streptococcus dysgalactiae subsp. equisimilis RE378
KEGG pathway sda00680
Organism: Streptococcus dysgalactiae subsp. equisimilis RE378 (Prokaryotes > Bacteria > Bacilli > Streptococcus)
Derived from the reference map by orthology, which does not show that the pathway is active here.
Class: Metabolism > Energy metabolism

Serine biosynthesis, glycerate-3P => serine (module M00020, partly present)
Step 1: 3-Phospho-D-glycerate => 3-Phosphonooxypyruvate. Reaction R01513. No gene is listed for this step.
Step 2: 3-Phosphonooxypyruvate => O-Phospho-L-serine. O-Phospho-L-serine + 2-Oxoglutarate <=> 3-Phosphonooxypyruvate + L-Glutamate (R04173, EC 2.6.1.52). Catalysed by phosphoserine aminotransferase: GGS_0444.
Step 3: O-Phospho-L-serine => L-Serine. O-Phospho-L-serine + H2O <=> L-Serine + Orthophosphate (R00582, EC 3.1.3.3). Catalysed by phosphoserine phosphatase: serB (GGS_0676).

Further reactions
  Glycine => L-Serine. 5,10-Methylenetetrahydrofolate + Glycine + H2O <=> Tetrahydrofolate + L-Serine (R00945, EC 2.1.2.1). Catalysed by glycine hydroxymethyltransferase: glyA (GGS_0880).
  2-Phospho-D-glycerate <=> Phosphoenolpyruvate. 2-Phospho-D-glycerate <=> Phosphoenolpyruvate + H2O (R00658, EC 4.2.1.11). Catalysed by enolase 1/2/3: eno (GGS_0678).
  Phosphoenolpyruvate => Oxaloacetate. Orthophosphate + Oxaloacetate <=> H2O + Phosphoenolpyruvate + CO2 (R00345, EC 4.1.1.31). Catalysed by phosphoenolpyruvate carboxylase: ppc (GGS_0597).
  Acetate <=> Acetyl phosphate. ATP + Acetate <=> ADP + Acetyl phosphate (R00315, EC 2.7.2.1). Catalysed by acetate kinase: ackA (GGS_0133).
  Acetyl phosphate <=> Acetyl-CoA. Acetyl-CoA + Orthophosphate <=> CoA + Acetyl phosphate (R00230, EC 2.3.1.8). Catalysed by phosphate acetyltransferase: pta (GGS_0866).
  Glycerone phosphate <=> D-Fructose 1,6-bisphosphate. D-Fructose 1,6-bisphosphate <=> Glycerone phosphate + D-Glyceraldehyde 3-phosphate (R01068, EC 4.1.2.13). Catalysed by fructose-bisphosphate aldolase, class II: GGS_0295, GGS_0324.
  D-Fructose 1,6-bisphosphate => D-Fructose 6-phosphate. D-Fructose 1,6-bisphosphate + H2O <=> D-Fructose 6-phosphate + Orthophosphate (R00762, EC 3.1.3.11). Catalysed by fructose-1,6-bisphosphatase III: GGS_0637.
  L-Serine => 5,10-Methylenetetrahydromethanopterin. L-Serine + 5,6,7,8-Tetrahydromethanopterin <=> 5,10-Methylenetetrahydromethanopterin + Glycine + H2O (R09099, EC 2.1.2.1). Catalysed by glycine hydroxymethyltransferase: glyA.
  2-Phospho-D-glycerate <=> 3-Phospho-D-glycerate (R01518, EC 5.4.2.11). Catalysed by 2,3-bisphosphoglycerate-dependent phosphoglycerate mutase: GGS_0196, gpmA (GGS_1340).
